Xylene degradation - Verrucosispora sp. NA02020
KEGG pathway ver00622
Organism: Verrucosispora sp. NA02020 (Prokaryotes > Bacteria > Actinomycetota > Micromonospora)
Genes are placed on KEGG's reference pathway by orthology. The organism may not use every step.
Class: Metabolism > Xenobiotics biodegradation and metabolism

[Reactions]
2-Hydroxy-2,4-pentadienoate => 4-Hydroxy-2-oxopentanoate. 2-Hydroxy-2,4-pentadienoate + H2O <=> 4-Hydroxy-2-oxopentanoate (R02601, EC 4.2.1.80). Catalysed by 2-keto-4-pentenoate hydratase: HUT12_12150, HUT12_13570, HUT12_26065.
4-Hydroxy-2-oxopentanoate => Pyruvate + Acetaldehyde. Acetaldehyde + Pyruvate <=> 4-Hydroxy-2-oxopentanoate (R00750, EC 4.1.3.39). Catalysed by 4-hydroxy 2-oxovalerate aldolase: dmpG (HUT12_12160), dmpG (HUT12_13560), dmpG (HUT12_26055).
Acetaldehyde <=> Acetyl-CoA. Acetaldehyde + CoA + NAD+ <=> Acetyl-CoA + NADH + H+ (R00228, EC 1.2.1.10). Catalysed by acetaldehyde dehydrogenase: HUT12_12155, HUT12_13565, HUT12_26060.
2-Hydroxy-5-methyl-cis,cis-muconic semialdehyde => 2-Hydroxy-5-methyl-cis,cis-muconate. 2-Hydroxy-5-methyl-cis,cis-muconic semialdehyde + NAD+ + H2O <=> 2-Hydroxy-5-methyl-cis,cis-muconate + NADH + H+ (R05353, EC 1.2.1.85). Catalysed by aminomuconate-semialdehyde/2-hydroxymuconate-6-semialdehyde dehydrogenase: HUT12_13575, HUT12_26070.
2-Oxo-5-methyl-cis-muconate => 2-Hydroxy-cis-hex-2,4-dienoate. 2-Oxo-5-methyl-cis-muconate <=> 2-Hydroxy-cis-hex-2,4-dienoate + CO2 (R05374, EC 4.1.1.77). Catalysed by 2-oxo-3-hexenedioate decarboxylase: HUT12_13555, HUT12_26050.
